L-histidine biosynthesis in Enemella evansiae

Class: Amino-acid biosynthesis. Proteins placed by automatic annotation (unreviewed entries).

Sub-pathway: L-histidine from 5-phospho-alpha-D-ribose 1-diphosphate
Step 1 of 9: ATP phosphoribosyltransferase (EC 2.4.2.17). Genes: hisG (CGZ94_18390, A0A255G1K4)
  1-(5-phospho-beta-D-ribosyl)-ATP + diphosphate = 5-phospho-alpha-D-ribose 1-diphosphate + ATP [RHEA:18473]
Step 2 of 9: phosphoribosyl-ATP diphosphatase (EC 3.6.1.31). Genes: hisE (CGZ94_18395, A0A255G9T7)
  1-(5-phospho-beta-D-ribosyl)-ATP + H2O = 1-(5-phospho-beta-D-ribosyl)-5'-AMP + diphosphate + H(+) [RHEA:22828]
Step 3 of 9: phosphoribosyl-AMP cyclohydrolase (EC 3.5.4.19); phosphoribosyl-ATP diphosphatase (EC 3.6.1.31). Genes: hisI (CGZ94_06565, A0A255GEI4)
  1-(5-phospho-beta-D-ribosyl)-5'-AMP + H2O = 1-(5-phospho-beta-D-ribosyl)-5-[(5-phospho-beta-D-ribosylamino)methylideneamino]imidazole-4-carboxamide [RHEA:20049]
  1-(5-phospho-beta-D-ribosyl)-ATP + H2O = 1-(5-phospho-beta-D-ribosyl)-5'-AMP + diphosphate + H(+) [RHEA:22828]
Step 4 of 9: 1-(5-phosphoribosyl)-5-[(5-phosphoribosylamino)methylideneamino]imidazole-4-carboxamide isomerase (EC 5.3.1.16). Genes: hisA (CGZ94_06305, A0A255GF87)
  1-(5-phospho-beta-D-ribosyl)-5-[(5-phospho-beta-D-ribosylamino)methylideneamino]imidazole-4-carboxamide = 5-[(5-phospho-1-deoxy-D-ribulos-1-ylimino)methylamino]-1-(5-phospho-beta-D-ribosyl)imidazole-4-carboxamide [RHEA:15469]
Step 5 of 9: imidazole glycerol-phosphate synthase (EC 4.3.2.10). Genes: hisF (CGZ94_18065, A0A255G0W7)
  5-[(5-phospho-1-deoxy-D-ribulos-1-ylimino)methylamino]-1-(5-phospho-beta-D-ribosyl)imidazole-4-carboxamide + L-glutamine = D-erythro-1-(imidazol-4-yl)glycerol 3-phosphate + 5-amino-1-(5-phospho-beta-D-ribosyl)imidazole-4-carboxamide + L-glutamate + H(+) [RHEA:24793]
Step 5 of 9: imidazole glycerol-phosphate synthase (EC 4.3.2.10); glutaminase (EC 3.5.1.2). Genes: hisH (CGZ94_06380, A0A255GIT5)
  5-[(5-phospho-1-deoxy-D-ribulos-1-ylimino)methylamino]-1-(5-phospho-beta-D-ribosyl)imidazole-4-carboxamide + L-glutamine = D-erythro-1-(imidazol-4-yl)glycerol 3-phosphate + 5-amino-1-(5-phospho-beta-D-ribosyl)imidazole-4-carboxamide + L-glutamate + H(+) [RHEA:24793]
  L-glutamine + H2O = L-glutamate + NH4(+) [RHEA:15889]
Step 6 of 9: imidazoleglycerol-phosphate dehydratase (EC 4.2.1.19). Genes: hisB (CGZ94_06385, A0A255GMN1)
  D-erythro-1-(imidazol-4-yl)glycerol 3-phosphate = 3-(imidazol-4-yl)-2-oxopropyl phosphate + H2O [RHEA:11040]
Step 7 of 9: histidinol-phosphate transaminase (EC 2.6.1.9). Genes: hisC (CGZ94_06390, A0A255GH78)
  L-histidinol phosphate + 2-oxoglutarate = 3-(imidazol-4-yl)-2-oxopropyl phosphate + L-glutamate [RHEA:23744]
Step 9 of 9: histidinol dehydrogenase (EC 1.1.1.23). Genes: hisD (CGZ94_06395, A0A255GK75)
  L-histidinol + 2 NAD(+) + H2O = L-histidine + 2 NADH + 3 H(+) [RHEA:20641]

Not placed at a step:
Other members. Genes: hisD (CGZ94_03645, A0A255GQ87), hisD (CGZ94_03680, A0A255GQS5)
